Arginine and proline metabolism in Bacteroides fragilis ERR1022457
Subsystem of AGORA2 Bacteroides fragilis ERR1022457, a genome-scale metabolic model of Bacteroides fragilis ERR1022457, version 2.01. It holds 21 reactions and 19 genes.

reaction | equation | compartment | EC | gene rule | PMID
5DOAN: 5-deoxyadenosine nuclosidase | 5-Deoxyadenosine + Water => 5-deoxyribose + Adenine | cytosol | - | - | -
ACGK: acetylglutamate kinase | N-acetyl-L-glutamate(2-) + ATP => N-acetyl-L-gamma-glutamyl phosphate(3-) + ADP | cytosol | 2.7.2.8 | ERR1022457.contigs.RAST.CDS.586 | -
ACOCT: N-acetylornithine carbamoyltransferase | N(2)-acetyl-L-ornithine + Carbamoyl phosphate => N-Acetyl-L-citrulline + hydrogenphosphate | cytosol | 2.1.3.9 | ERR1022457.contigs.RAST.CDS.2576 | -
ACOTA: acetylornithine transaminase | N(2)-acetyl-L-ornithine + 2-Oxoglutarate <=> 2-acetamido-5-oxopentanoate + L-glutamate | cytosol | 2.6.1.11 | ERR1022457.contigs.RAST.CDS.1632 | -
GLU5K: glutamate 5-kinase | ATP + L-glutamate => ADP + L-Glutamate 5-phosphate | cytosol | 2.7.2.11 | ERR1022457.contigs.RAST.CDS.2572 | -
G5SDr: Glutamate-5-semialdehyde dehydrogenase, reversible | L-Glutamate 5-phosphate + proton + Nicotinamide adenine dinucleotide phosphate - reduced <=> L-Glutamate 5-semialdehyde + Nicotinamide adenine dinucleotide phosphate + hydrogenphosphate | cytosol | 1.2.1.41 | ERR1022457.contigs.RAST.CDS.2575 | -
ADMDC: Adenosylmethionine Decarboxylase | S-Adenosyl-L-methionine + proton => S-Adenosylmethioninamine + Carbon dioxide | cytosol | 4.1.1.50 | ERR1022457.contigs.RAST.CDS.337 | -
AMID: amidase | 4-Guanidinobutanamide + Water => 4-Guanidinobutanoate + Ammonium | cytosol | 3.5.1.4 | ERR1022457.contigs.RAST.CDS.3224 | -
AMID2: amidase | Water + 2-Phenylacetamide => Ammonium + phenylacetate | cytosol | 3.5.1.4 | ERR1022457.contigs.RAST.CDS.3224 | -
AMID4: amidase | Acetamide + Water => Acetate + Ammonium | cytosol | 3.5.1.4 | ERR1022457.contigs.RAST.CDS.3224 | -
AMID5: amidase | Acrylamide + Water => acrylate + Ammonium | cytosol | 3.5.1.4 | ERR1022457.contigs.RAST.CDS.3224 | -
ARGDC: arginine decarboxylase | L-arginine + proton => agmatinium(2+) + Carbon dioxide | cytosol | 4.1.1.19 | ERR1022457.contigs.RAST.CDS.585 | -
AGMD: Agmantine deiminase | agmatinium(2+) + Water => N-Carbamoylputrescine + Ammonium | cytosol | 3.5.3.12 | ERR1022457.contigs.RAST.CDS.3225 | -
AGMT: agmatinase | agmatinium(2+) + Water => Putrescine + Urea | cytosol | 3.5.3.11 | - | -
EHGLAT: L-Erythro-4-Hydroxyglutamate:2-Oxoglutarate Aminotransferase | 2-Oxoglutarate + erythro-4-hydroxy-L-glutamate(1-) => 4-hydroxy-2-oxoglutarate(2-) + L-glutamate | cytosol | 2.6.1.1 | ERR1022457.contigs.RAST.CDS.4491 or ERR1022457.contigs.RAST.CDS.892 or ERR1022457.contigs.RAST.CDS.2955 or ERR1022457.contigs.RAST.CDS.1971 or ERR1022457.contigs.RAST.CDS.2107 | -
DDPGA: 2-dehydro-3-deoxy-phosphogluconate aldolase | 4-hydroxy-2-oxoglutarate(2-) <=> glyoxylate + Pyruvate | cytosol | 4.1.2.14 | ERR1022457.contigs.RAST.CDS.2473 and ERR1022457.contigs.RAST.CDS.2473 | -
MTAN: methylthioadenosine nucleosidase | 5-Methylthioadenosine + Water => 5-Methylthio-D-ribose + Adenine | cytosol | 3.2.2.16 | ERR1022457.contigs.RAST.CDS.1048 and ERR1022457.contigs.RAST.CDS.1048 | -
P5CRyr: L-ProlineNADP+ 5-oxidoreductase | Nicotinamide adenine dinucleotide phosphate + L-proline <=> 1-Pyrroline-5-carboxylate + 2 proton + Nicotinamide adenine dinucleotide phosphate - reduced | cytosol | 1.5.1.2 | ERR1022457.contigs.RAST.CDS.1631 or ERR1022457.contigs.RAST.CDS.4051 | -
PRO1x: L-ProlineNAD+ 5-Oxidoreductase | Nicotinamide adenine dinucleotide + L-proline => 1-Pyrroline-5-carboxylate + 2 proton + Nicotinamide adenine dinucleotide - reduced | cytosol | 1.5.1.2, 1.5.99.8 | ERR1022457.contigs.RAST.CDS.4051 or ERR1022457.contigs.RAST.CDS.1631 | -
SPMDAT1: Spermidine acetyltransferase | Acetyl-CoA + Spermidine => N(1)-acetylspermidinium(2+) + Coenzyme A + proton | cytosol | 2.3.1.57 | ERR1022457.contigs.RAST.CDS.4489 | -
SPMDAT2: Spermidine acetyltransferase (N8) | Acetyl-CoA + Spermidine => Coenzyme A + proton + N(8)-acetylspermidinium(2+) | cytosol | 2.3.1.57, 2.6.1.29 | ERR1022457.contigs.RAST.CDS.4489 | -

Genes: ERR1022457.contigs.RAST.CDS.586, ERR1022457.contigs.RAST.CDS.2576, ERR1022457.contigs.RAST.CDS.1632, ERR1022457.contigs.RAST.CDS.337, ERR1022457.contigs.RAST.CDS.3225, ERR1022457.contigs.RAST.CDS.3224, ERR1022457.contigs.RAST.CDS.585, ERR1022457.contigs.RAST.CDS.2473, ERR1022457.contigs.RAST.CDS.4491, ERR1022457.contigs.RAST.CDS.892, ERR1022457.contigs.RAST.CDS.2955, ERR1022457.contigs.RAST.CDS.1971, ERR1022457.contigs.RAST.CDS.2107, ERR1022457.contigs.RAST.CDS.2575, ERR1022457.contigs.RAST.CDS.2572, ERR1022457.contigs.RAST.CDS.1048, ERR1022457.contigs.RAST.CDS.1631, ERR1022457.contigs.RAST.CDS.4051, ERR1022457.contigs.RAST.CDS.4489